Fatty acids biosynthesis in Cyanobacterium aponinum PCC 10605

Genome GCF_000317675.1 (Cyanobacteriota); 11 of 15 orthologous groups present.

- AccA, Acetyl-CoA carboxylase alpha subunit (COG0825; EC 6.4.1.2): CYAN10605_RS02320 (WP_015218327.1, 324 aa)
- AccB, Biotin carboxyl carrier protein (COG0511): CYAN10605_RS12840 (WP_015220380.1, 168 aa)
- AccC, Biotin carboxylase (COG0439; EC 6.3.4.14): CYAN10605_RS07450 (WP_015219329.1, 507 aa)
- AccD, Acetyl-CoA carboxylase beta subunit (COG0777; EC 6.4.1.2): CYAN10605_RS09200 (WP_015219671.1, 293 aa)
- FabD, Malonyl CoA-acyl carrier protein transacylase (COG0331; EC 2.3.1.39): CYAN10605_RS05690 (WP_015218983.1, 289 aa)
- FabH, 3-oxoacyl-[acyl-carrier-protein] synthase III (COG0332; EC 2.3.1.41;EC 2.3.1.180): CYAN10605_RS05650 (WP_041922699.1, 329 aa)
- FabG, 3-oxoacyl-[acyl-carrier-protein] reductase (COG1028; EC 1.1.1.100): CYAN10605_RS05065 (WP_015218867.1, 419 aa), CYAN10605_RS07825 (WP_015219399.1, 254 aa), CYAN10605_RS11235 (WP_083887257.1, 122 aa), CYAN10605_RS12185 (WP_015220254.1, 249 aa), CYAN10605_RS15545 (WP_015220899.1, 228 aa)
- FabA, 3-hydroxymyristoyl/3-hydroxydecanoyl-[acyl carrier protein] dehydratase (COG0764; EC 4.2.1.59): CYAN10605_RS03655 (WP_015218596.1, 158 aa)
- FabI, Enoyl-[acyl-carrier-protein] reductase (COG0623; EC 1.3.1.9): CYAN10605_RS00490 (WP_015217988.1, 260 aa)
- FabB, 3-oxoacyl-[acyl-carrier-protein] synthase (COG0304; EC 2.3.1.41): CYAN10605_RS04005 (WP_015218662.1, 416 aa), CYAN10605_RS04810 (WP_015218822.1, 375 aa)
- AcpP, Acyl carrier protein (COG0236): CYAN10605_RS04000 (WP_015218661.1, 82 aa)
Not found in this genome: PaaJ (COG0183), FadB (COG1250), CaiD (COG1024), CaiA (COG1960)
